FUCDEGRA-NP in Hypericibacter adhaerens
Subsystem of Hypericibacter-adhaerens (paromita98/RECONSTRUCTION-OF-GENOME-SCALE-METABOLIC-MODEL), a genome-scale metabolic model of Hypericibacter adhaerens. It holds 8 reactions and 2 genes.

- NAD + 1,2-Ethanediol <-> H+ + NADH + Glycolaldehyde in the cytosol. 1,2-Ethanediol:NAD+ oxidoreductase (EC 1.1.1.77), no gene assigned.
- NAD + 1,2-Propanediol <-> H+ + NADH + L-Lactaldehyde in the cytosol. Propane-1,2-diol:NAD+ oxidoreductase (EC 1.1.1.77), no gene assigned.
- NAD + (2S)-propane-1,2-diol <-> H+ + NADH + L-Lactaldehyde in the cytosol. (S)-Propane-1,2-diol:NAD+ oxidoreductase (EC 1.1.1.77), no gene assigned.
- NAD + (R)-1,2-Propanediol <-> H+ + NADH + D-Lactaldehyde in the cytosol. (R)-Propane-1,2-diol:NAD+ oxidoreductase (EC 1.1.1.77), no gene assigned.
- NAD + L-Rhamnofuranose <-> H+ + NADH + L-Rhamno-1,4-lactone in the cytosol. L-Rhamnofuranose:NAD+ 1-oxidoreductase (EC 1.1.1.173), encoded by NZ_CP042582_1_4354513_4353545 or NZ_CP042582_1_5476135_5476893.
- H2O + L-Rhamno-1,4-lactone <-> H+ + L-Rhamnonate in the cytosol. L-rhamno-1,4-lactone lactonohydrolase (EC 3.1.1.65), no gene assigned.
- NAD + L-Fucose <-> H+ + NADH + L-Fucono-1,5-lactone in the cytosol. L-fucose:NAD+ 1-oxidoreductase (EC 1.1.1.173), encoded by NZ_CP042582_1_4354513_4353545 or NZ_CP042582_1_5476135_5476893.
- H2O + L-Fucono-1,5-lactone -> H+ + L-Fuconate in the cytosol. L-fuconolactone hydrolase (EC 3.1.1.65), no gene assigned.